NAD Metabolism in Rhizobium arenae MIM27
Subsystem of EMBL GEMs Rhizobium arenae MIM27, a genome-scale metabolic model of Rhizobium arenae MIM27. It holds 6 reactions and 5 genes.
The model file names no subsystems; reactions are grouped by the subsystem or pathway that their identifiers have in BiGG, VMH, KEGG or MetaCyc, so a group may be only a fragment of its pathway.

reaction | equation | compartment | EC | gene rule | PMID
Nicotinate-mononucleotide adenylyltransferase | ATP + Deamino-NAD+ + L-Glutamine + H2O -> AMP + L-Glutamate + H+ + NAD+ + Diphosphate | cytosol | 6.3.5.1 | WP_075289226.1 or WP_075293147.1 | -
Nicotinate D-ribonucleotide synthase (ATP) | ATP + Nicotinate D-ribonucleoside -> ADP + H+ + Nicotinate D-ribonucleotide | cytosol | 2.7.1.173 | WP_075291639.1 | -
Nicotinamide ribonucleotide phosphohydrolase | H2O + NMN -> Phosphate + N Ribosylnicotinamide C11H15N2O5 | cytosol | 3.1.3.5 | WP_075291639.1 | -
Purine nucleoside phosphorylase | Phosphate + N Ribosylnicotinamide C11H15N2O5 <-> H+ + Nicotinamide + Alpha-D-Ribose 1-phosphate | cytosol | 2.4.2.1 | WP_075290878.1 | -
NMN synthetase | H+ + Nicotinamide + 5-Phospho-alpha-D-ribose 1-diphosphate -> NMN + Diphosphate | cytosol | 2.4.2.12 | WP_075290718.1 | -
Nucleotide phosphatase | H+ + Nicotinate + Alpha-D-Ribose 1-phosphate -> Phosphate + Nicotinate D-ribonucleoside | cytosol | 2.4.2.1 | - | -

Genes: WP_075289226.1, WP_075293147.1, WP_075291639.1, WP_075290718.1, WP_075290878.1